One subsystem of Gut microbiome atlas model msp_0252, a genome-scale metabolic model of unclassified Ruminiclostridium (metagenomic species pangenome msp_0252): 15 reactions.
The model file names no subsystems; reactions are grouped by the subsystem or pathway that their identifiers have in BiGG, VMH, KEGG or MetaCyc, so a group may be only a fragment of its pathway.

1. L-Tyrosine:2-oxoglutarate aminotransferase, EC 2.6.1.1, 2.6.1.1, 2.6.1.9, 2.6.1.5, 2.6.1.57, 2.6.1.9
   2-Oxoglutarate + L-Tyrosine <-> L-Glutamate + p-hydroxyphenylpyruvate  (cytosol)

2. 4-Hydroxyphenylpyruvate:oxygen oxidoreductase, EC 1.13.11.27
   O2 + p-hydroxyphenylpyruvate -> CO2 + Homogentisate  (cytosol)

3. Chorismate hydroxymutase, EC 5.4.4.2, 5.4.99.6
   Chorismate <-> Isochorismate  (cytosol)

4. 2-succinyl-5-enolpyruvyl-6-hydroxy-3-cyclohexene-1-carboxylate, EC 2.2.1.9
   2-Oxoglutarate + H+ + Isochorismate -> CO2 + 2-Succinyl-5-enolpyruvyl-6-hydroxy-3-cyclohexene-1-carboxylate  (cytosol)

5. 2-succinyl-6-hydroxy-2,4-cyclohexadiene-1-carboxylate synthase, EC 4.2.99.20
   2-Succinyl-5-enolpyruvyl-6-hydroxy-3-cyclohexene-1-carboxylate -> Pyruvate + SHCHC  (cytosol)

6. 2-octaprenyl-6-hydroxyphenol methylase, EC 2.1.1.64
   S-Adenosyl-L-methionine + 2-Octaprenyl-6-hydroxyphenol -> S-Adenosyl-homocysteine + H+ + 2-Octaprenyl-6-methoxyphenol  (cytosol)

7. 3-demethylubiquinone-9 3-o-methyltransferase, EC 2.1.1.64
   S-Adenosyl-L-methionine + 2-Octaprenyl-3-methyl-5-hydroxy-6-methoxy-1,4-benzoquinone <-> S-Adenosyl-homocysteine + Ubiquinone-8  (cytosol)

8. S-adenosyl-L-methionine:3-polyprenylcatechol 1-O-methyltransferase, EC 2.1.1.-
   S-Adenosyl-L-methionine + 3-Polyprenylcatechol <-> S-Adenosyl-homocysteine + 2-Polyprenyl-6-methoxyphenol  (cytosol)

9. rxn03397, EC 2.1.1.-
   S-Adenosyl-L-methionine + 2-Octaprenyl-6-methoxy-1,4-benzoquinone -> S-Adenosyl-homocysteine + H+ + 2-Octaprenyl-3-methyl-6-methoxy-1,4-benzoquinone  (cytosol)

10. rxn04674, EC 2.1.1.-
   S-Adenosyl-L-methionine + Demethylphylloquinone -> S-Adenosyl-homocysteine + H+ + Vitamin K1  (cytosol)

11. S-adenosyl-L-methionine:gamma-tocopherol 5-O-methyltransferase, EC 2.1.1.95
   S-Adenosyl-L-methionine + gamma-Tocopherol -> S-Adenosyl-homocysteine + H+ + Vitamin E  (cytosol)

12. rxn05023, EC 3.1.2.-
   H2O + 1,4-Dihydroxy-2-naphthoyl-CoA -> CoA + H+ + 1-4-Dihydroxy-2-naphthoate  (cytosol)

13. s-adenosylmethione:2-demethylmenaquinol methyltransferase, EC 2.1.1.-
   S-Adenosyl-L-methionine + H+ + 2dmmq7 -> S-Adenosyl-homocysteine + mql7  (cytosol)

14. rxn07332, EC 2.1.1.-, 2.1.1.295
   S-Adenosyl-L-methionine + 2-Methyl-6-phytylquinol -> S-Adenosyl-homocysteine + H+ + 2,3-Dimethyl-5-phytylquinol  (cytosol)

15. rxn07335, EC 2.1.1.95
   S-Adenosyl-L-methionine + delta-Tocopherol -> S-Adenosyl-homocysteine + H+ + beta-Tocopherol  (cytosol)

Subsystem: Ubiquinone and other terpenoid-quinone biosynthesis